Cytoskeleton organisation > actin and tubulin folding > CCT chaperonin folding complex > subunit zeta (CCT6)
Ananas comosus, MapMan bin assignment (PLAZA 5.0)

Identifier: 20.3.1.6
Parent bin: Cytoskeleton organisation > actin and tubulin folding > CCT chaperonin folding complex

Genes assigned to this bin (1):
- LOC109718755 (T-complex protein 1 subunit zeta 1)
